Organism: Xanthomonas oryzae pv. oryzae PXO99A. Proteins placed by automatic annotation (unreviewed entries).

Member: aldose 1-epimerase (EC 5.1.3.3). Genes: PXO_02261 (A0A0K0GNM7)
  alpha-D-glucose = beta-D-glucose [RHEA:10264]

Pathway: hexose metabolism (carbohydrate metabolism) in Xanthomonas oryzae pv. oryzae PXO99A.
